EMBL GEMs Halomonas subterranea CGMCC 1 6495: Cell Envelope Biosynthesis
Organism: Halomonas subterranea CGMCC 1 6495
123 reactions and 43 genes.
The model file names no subsystems; reactions are grouped by the subsystem or pathway that their identifiers have in BiGG, VMH, KEGG or MetaCyc, so a group may be only a fragment of its pathway.

1. 3-oxoacyl-[acyl-carrier-protein] reductase (n-C4:0), EC 1.1.1.100
   Acetoacetyl-ACP + H+ + NADPH <-> (3R)-3-Hydroxyacyl-[acyl-carrier protein] + NADP+  (cytosol)
   Genes: WP_092825226.1 or WP_092825529.1 or WP_092827727.1 or WP_092829505.1

2. 3-hydroxyacyl-[acyl-carrier-protein] dehydratase (n-C4:0), EC 4.2.1.58
   (3R)-3-Hydroxyacyl-[acyl-carrier protein] -> But-2-enoyl-[acyl-carrier protein] + H2O  (cytosol)
   Genes: WP_066319005.1 or WP_066319472.1

3. Enoyl-[acyl-carrier-protein] reductase (NADH) (n-C4:0), EC 2.3.1.-
   But-2-enoyl-[acyl-carrier protein] + H+ + NADH -> Butyryl-ACP (n-C4:0ACP) + NAD+  (cytosol)

4. 3-oxoacyl-[acyl-carrier-protein] synthase (n-C6:0), EC 2.3.1.86
   Butyryl-ACP (n-C4:0ACP) + H+ + Malonyl-[acyl-carrier protein] -> 3-Oxohexanoyl-[acyl-carrier protein] + Acyl carrier protein + CO2  (cytosol)
   Genes: WP_092825224.1 or WP_092827311.1 or WP_092830850.1

5. 3-oxoacyl-[acyl-carrier-protein] reductase (n-C6:0), EC 2.3.1.86
   3-Oxohexanoyl-[acyl-carrier protein] + H+ + NADPH <-> (R)-3-Hydroxyhexanoyl-[acyl-carrier protein] + NADP+  (cytosol)
   Genes: WP_092825226.1 or WP_092825529.1 or WP_092827727.1 or WP_092829505.1

6. 3-hydroxyacyl-[acyl-carrier-protein] dehydratase (n-C6:0), EC 4.2.1.59
   (R)-3-Hydroxyhexanoyl-[acyl-carrier protein] -> H2O + Trans-Hex-2-enoyl-[acyl-carrier protein]  (cytosol)
   Genes: WP_066319005.1 or WP_066319472.1

7. Enoyl-[acyl-carrier-protein] reductase (NADPH) (n-C6:0), EC 2.3.1.86
   H+ + NADPH + Trans-Hex-2-enoyl-[acyl-carrier protein] -> Hexanoyl-ACP (n-C6:0ACP) + NADP+  (cytosol)

8. 3-oxoacyl-[acyl-carrier-protein] synthase (n-C8:0), EC 2.3.1.86
   H+ + Hexanoyl-ACP (n-C6:0ACP) + Malonyl-[acyl-carrier protein] -> 3-Oxooctanoyl-[acyl-carrier protein] + Acyl carrier protein + CO2  (cytosol)
   Genes: WP_092825224.1 or WP_092827311.1 or WP_092830850.1

9. 3-oxoacyl-[acyl-carrier-protein] reductase (n-C8:0), EC 2.3.1.86
   3-Oxooctanoyl-[acyl-carrier protein] + H+ + NADPH <-> (R)-3-Hydroxyoctanoyl-[acyl-carrier protein] + NADP+  (cytosol)
   Genes: WP_092825226.1 or WP_092825529.1 or WP_092827727.1 or WP_092829505.1

10. 3-hydroxyacyl-[acyl-carrier-protein] dehydratase (n-C8:0), EC 4.2.1.59
   (R)-3-Hydroxyoctanoyl-[acyl-carrier protein] -> H2O + Trans-Oct-2-enoyl-[acyl-carrier protein]  (cytosol)
   Genes: WP_066319005.1 or WP_066319472.1

11. Enoyl-[acyl-carrier-protein] reductase (NADH) (n-C8:0), EC 2.3.1.-
   H+ + NADH + Trans-Oct-2-enoyl-[acyl-carrier protein] -> NAD+ + Octanoyl-ACP (n-C8:0ACP)  (cytosol)

12. 3-oxoacyl-[acyl-carrier-protein] synthase (n-C10:0), EC 2.3.1.86
   H+ + Malonyl-[acyl-carrier protein] + Octanoyl-ACP (n-C8:0ACP) -> 3-Oxodecanoyl-[acyl-carrier protein] + Acyl carrier protein + CO2  (cytosol)
   Genes: WP_092825224.1 or WP_092827311.1 or WP_092830850.1

13. 3-oxoacyl-[acyl-carrier-protein] reductase (n-C10:0), EC 2.3.1.86
   3-Oxodecanoyl-[acyl-carrier protein] + H+ + NADPH <-> (R)-3-Hydroxydecanoyl-[acyl-carrier protein] + NADP+  (cytosol)
   Genes: WP_092825226.1 or WP_092825529.1 or WP_092827727.1 or WP_092829505.1

14. 3-hydroxyacyl-[acyl-carrier-protein] dehydratase (n-C10:0), EC 4.2.1.59
   (R)-3-Hydroxydecanoyl-[acyl-carrier protein] -> H2O + Trans-Dec-2-enoyl-[acyl-carrier protein]  (cytosol)
   Genes: WP_066319005.1 or WP_066319472.1

15. Enoyl-[acyl-carrier-protein] reductase (NADH) (n-C10:0), EC 2.3.1.-
   H+ + NADH + Trans-Dec-2-enoyl-[acyl-carrier protein] -> Decanoyl-ACP (n-C10:0ACP) + NAD+  (cytosol)

16. 3-oxoacyl-[acyl-carrier-protein] synthase (n-C12:0), EC 2.3.1.86
   Decanoyl-ACP (n-C10:0ACP) + H+ + Malonyl-[acyl-carrier protein] -> 3-Oxododecanoyl-[acyl-carrier protein] + Acyl carrier protein + CO2  (cytosol)
   Genes: WP_092825224.1 or WP_092827311.1 or WP_092830850.1

17. 3-oxoacyl-[acyl-carrier-protein] reductase (n-C12:0), EC 2.3.1.86
   3-Oxododecanoyl-[acyl-carrier protein] + H+ + NADPH <-> (R)-3-Hydroxydodecanoyl-[acyl-carrier protein] + NADP+  (cytosol)
   Genes: WP_092825226.1 or WP_092825529.1 or WP_092827727.1 or WP_092829505.1

18. 3-hydroxyacyl-[acyl-carrier-protein] dehydratase (n-C12:0), EC 4.2.1.59
   (R)-3-Hydroxydodecanoyl-[acyl-carrier protein] -> H2O + Trans-Dodec-2-enoyl-[acyl-carrier protein]  (cytosol)
   Genes: WP_066319005.1 or WP_066319472.1

19. Enoyl-[acyl-carrier-protein] reductase (NADPH) (n-C12:0), EC 2.3.1.86
   H+ + NADPH + Trans-Dodec-2-enoyl-[acyl-carrier protein] -> Dodecanoyl-ACP (n-C12:0ACP) + NADP+  (cytosol)

20. 3-oxoacyl-[acyl-carrier-protein] synthase (n-C14:0), EC 2.3.1.86
   Dodecanoyl-ACP (n-C12:0ACP) + H+ + Malonyl-[acyl-carrier protein] -> 3-Oxotetradecanoyl-[acyl-carrier protein] + Acyl carrier protein + CO2  (cytosol)
   Genes: WP_092825224.1 or WP_092827311.1 or WP_092830850.1

21. 3-oxoacyl-[acyl-carrier-protein] reductase (n-C14:0), EC 2.3.1.86
   3-Oxotetradecanoyl-[acyl-carrier protein] + H+ + NADPH <-> (R)-3-Hydroxytetradecanoyl-[acyl-carrier protein] + NADP+  (cytosol)
   Genes: WP_092825226.1 or WP_092825529.1 or WP_092827727.1 or WP_092829505.1

22. 3-hydroxyacyl-[acyl-carrier-protein] dehydratase (n-C14:0), EC 4.2.1.59
   (R)-3-Hydroxytetradecanoyl-[acyl-carrier protein] -> H2O + Trans-Tetradec-2-enoyl-[acyl-carrier protein]  (cytosol)
   Genes: WP_066319005.1 or WP_066319472.1

23. Enoyl-[acyl-carrier-protein] reductase (NADH) (n-C14:0), EC 2.3.1.-
   H+ + NADH + Trans-Tetradec-2-enoyl-[acyl-carrier protein] -> Myristoyl-ACP (n-C14:0ACP) + NAD+  (cytosol)

24. 3-oxoacyl-[acyl-carrier-protein] synthase (n-C16:0), EC 2.3.1.86
   H+ + Malonyl-[acyl-carrier protein] + Myristoyl-ACP (n-C14:0ACP) -> 3-Oxohexadecanoyl-[acyl-carrier protein] + Acyl carrier protein + CO2  (cytosol)
   Genes: WP_092825224.1 or WP_092827311.1 or WP_092830850.1

25. 3-oxoacyl-[acyl-carrier-protein] reductase (n-C16:0), EC 2.3.1.86
   3-Oxohexadecanoyl-[acyl-carrier protein] + H+ + NADPH <-> R-3-hydroxypalmitoyl-[acyl-carrier protein] + NADP+  (cytosol)
   Genes: WP_092825226.1 or WP_092825529.1 or WP_092827727.1 or WP_092829505.1

26. 3-hydroxyacyl-[acyl-carrier-protein] dehydratase (n-C16:0), EC 4.2.1.59
   R-3-hydroxypalmitoyl-[acyl-carrier protein] -> H2O + Trans-Hexadec-2-enoyl-[acyl-carrier protein]  (cytosol)
   Genes: WP_066319005.1 or WP_066319472.1

27. Enoyl-[acyl-carrier-protein] reductase (NADH) (n-C16:0), EC 1.3.1.9
   H+ + NADH + Trans-Hexadec-2-enoyl-[acyl-carrier protein] -> NAD+ + Palmitoyl-ACP (n-C16:0ACP)  (cytosol)

28. 3-oxoacyl-[acyl-carrier-protein] synthase (n-C18:0), EC 2.3.1.41
   H+ + Malonyl-[acyl-carrier protein] + Palmitoyl-ACP (n-C16:0ACP) -> 3-Oxooctadecanoyl-[acyl-carrier protein] + Acyl carrier protein + CO2  (cytosol)
   Genes: WP_092825224.1 or WP_092827311.1 or WP_092830850.1

29. 3-oxoacyl-[acyl-carrier-protein] reductase (n-C18:0), EC 1.1.1.100
   3-Oxooctadecanoyl-[acyl-carrier protein] + H+ + NADPH <-> (R)-3-Hydroxyoctadecanoyl-[acyl-carrier protein] + NADP+  (cytosol)
   Genes: WP_092825226.1 or WP_092825529.1 or WP_092827727.1 or WP_092829505.1

30. 3-hydroxyacyl-[acyl-carrier-protein] dehydratase (n-C18:0), EC 4.2.1.61
   (R)-3-Hydroxyoctadecanoyl-[acyl-carrier protein] -> H2O + Trans-octadec-2-enoyl-[acyl-carrier protein]  (cytosol)
   Genes: WP_066319005.1 or WP_066319472.1

31. Enoyl-[acyl-carrier-protein] reductase (NADPH) (n-C18:0), EC 1.3.1.10
   H+ + NADPH + Trans-octadec-2-enoyl-[acyl-carrier protein] -> NADP+ + Octadecanoyl-ACP (n-C18:0ACP)  (cytosol)

32. Acyl-[acyl-carrier-protein] synthetase (n-C14:0), EC 6.2.1.20
   Acyl carrier protein + ATP + Tetradecanoate (n-C14:0) -> AMP + Myristoyl-ACP (n-C14:0ACP) + Diphosphate  (cytosol)
   Genes: WP_092826571.1

33. Fatty-acyl-ACP hydrolase, EC 3.1.2.14
   H2O + Myristoyl-ACP (n-C14:0ACP) -> Acyl carrier protein + H+ + Tetradecanoate (n-C14:0)  (cytosol)
   Genes: WP_092830862.1

34. Acyl-[acyl-carrier-protein] synthetase  (n-C14:1), EC 6.2.1.20
   Acyl carrier protein + ATP + Tetradecenoate (n-C14:1) -> AMP + Diphosphate + Cis-tetradec-7-enoyl-[acyl-carrier protein] (n-C14:1)  (cytosol)
   Genes: WP_092826571.1

35. 3-oxoacyl-[acyl-carrier-protein] synthase (n-C16:1), EC 2.3.1.41
   H+ + Malonyl-[acyl-carrier protein] + Cis-tetradec-7-enoyl-[acyl-carrier protein] (n-C14:1) -> 3-oxo-cis-palm-9-eoyl-[acyl-carrier protein] + Acyl carrier protein + CO2  (cytosol)
   Genes: WP_092827311.1 or WP_092830850.1

36. 3-oxoacyl-[acyl-carrier-protein] reductase (n-C16:1), EC 1.1.1.100
   3-oxo-cis-palm-9-eoyl-[acyl-carrier protein] + H+ + NADPH -> (R)-3-hydroxy-cis-palm-9-eoyl-[acyl-carrier protein] + NADP+  (cytosol)
   Genes: WP_092825226.1 or WP_092825529.1 or WP_092827727.1 or WP_092829505.1

37. 3-hydroxyacyl-[acyl-carrier-protein] dehydratase (n-C16:1), EC 4.2.1.61
   (R)-3-hydroxy-cis-palm-9-eoyl-[acyl-carrier protein] -> H2O + Trans-3-cis-9-palmitoleoyl-[acyl-carrier protein]  (cytosol)
   Genes: WP_066319005.1 or WP_066319472.1

38. Enoyl-[acyl-carrier-protein] reductase (NADH) (n-C16:1), EC 1.3.1.9
   H+ + NADH + Trans-3-cis-9-palmitoleoyl-[acyl-carrier protein] -> Cis-hexadec-9-enoyl-[acyl-carrier protein] (n-C16:1) + NAD+  (cytosol)

39. 3-oxoacyl-[acyl-carrier-protein] synthase (n-C18:1), EC 2.3.1.179
   H+ + Cis-hexadec-9-enoyl-[acyl-carrier protein] (n-C16:1) + Malonyl-[acyl-carrier protein] -> 3-oxo-cis-vacc-11-enoyl-[acyl-carrier protein] + Acyl carrier protein + CO2  (cytosol)
   Genes: WP_092825224.1 or WP_092827311.1 or WP_092830850.1

40. 3-oxoacyl-[acyl-carrier-protein] reductase (n-C18:1), EC 1.1.1.100
   3-oxo-cis-vacc-11-enoyl-[acyl-carrier protein] + H+ + NADPH -> (R)-3-hydroxy-cis-vacc-11-enoyl-[acyl-carrier protein] + NADP+  (cytosol)
   Genes: WP_092825226.1 or WP_092825529.1 or WP_092827727.1 or WP_092829505.1

41. 3-hydroxyacyl-[acyl-carrier-protein] dehydratase (n-C18:1), EC 4.2.1.61
   (R)-3-hydroxy-cis-vacc-11-enoyl-[acyl-carrier protein] -> H2O + Trans-3-cis-11-vacceoyl-[acyl-carrier protein]  (cytosol)
   Genes: WP_066319005.1 or WP_066319472.1

42. Enoyl-[acyl-carrier-protein] reductase (NADH) (n-C18:1), EC 1.3.1.9
   H+ + NADH + Trans-3-cis-11-vacceoyl-[acyl-carrier protein] -> NAD+ + Cis-octadec-11-enoyl-[acyl-carrier protein] (n-C18:1)  (cytosol)

43. Acyl-[acyl-carrier-protein] synthetase  (n-C16:0), EC 6.2.1.20
   Acyl carrier protein + ATP + Hexadecanoate (n-C16:0) -> AMP + Palmitoyl-ACP (n-C16:0ACP) + Diphosphate  (cytosol)
   Genes: WP_092826571.1

44. Fatty-acyl-ACP hydrolase, EC 3.1.2.14
   H2O + Palmitoyl-ACP (n-C16:0ACP) -> Acyl carrier protein + H+ + Hexadecanoate (n-C16:0)  (cytosol)
   Genes: WP_092830862.1

45. Acyl-[acyl-carrier-protein] synthetase  (n-C16:1)
   Acyl carrier protein + ATP + Hexadecenoate (n-C16:1) -> AMP + Cis-hexadec-9-enoyl-[acyl-carrier protein] (n-C16:1) + Diphosphate  (cytosol)
   Genes: WP_092826571.1

46. Fatty-acyl-ACP hydrolase, EC 3.1.2.14
   H2O + Cis-hexadec-9-enoyl-[acyl-carrier protein] (n-C16:1) -> Acyl carrier protein + H+ + Hexadecenoate (n-C16:1)  (cytosol)
   Genes: WP_092830862.1

47. Acyl-[acyl-carrier-protein] synthetase  (n-C18:1)
   Acyl carrier protein + ATP + Octadecenoate (n-C18:1) -> AMP + Cis-octadec-11-enoyl-[acyl-carrier protein] (n-C18:1) + Diphosphate  (cytosol)
   Genes: WP_092826571.1

48. Acyl-[acyl-carrier-protein] synthetase  (n-C18:0), EC 6.2.1.20
   Acyl carrier protein + ATP + Octadecanoate (n-C18:0) -> AMP + Octadecanoyl-ACP (n-C18:0ACP) + Diphosphate  (cytosol)
   Genes: WP_092826571.1

49. Acyl-[acyl-carrier-protein] synthetase  (n-C12:0), EC 6.2.1.
   Acyl carrier protein + ATP + Dodecanoate (n-C12:0) -> AMP + Dodecanoyl-ACP (n-C12:0ACP) + Diphosphate  (cytosol)
   Genes: WP_092826571.1

50. Fatty-acyl-ACP hydrolase, EC 3.1.2.21
   Dodecanoyl-ACP (n-C12:0ACP) + H2O -> Acyl carrier protein + Dodecanoate (n-C12:0) + H+  (cytosol)
   Genes: WP_092830862.1

51. Acyl-[acyl-carrier-protein] synthetase  (n-C10:0), EC 6.2.1.20
   Acyl carrier protein + ATP + Decanoate (n-C10:0) -> AMP + Decanoyl-ACP (n-C10:0ACP) + Diphosphate  (cytosol)
   Genes: WP_092826571.1

52. Fatty-acyl-ACP hydrolase, EC 3.1.2.21
   Decanoyl-ACP (n-C10:0ACP) + H2O -> Acyl carrier protein + Decanoate (n-C10:0) + H+  (cytosol)
   Genes: WP_092830862.1

53. Acyl-[acyl-carrier-protein] synthetase  (n-C8:0), EC 6.2.1.
   Acyl carrier protein + ATP + Octanoate (n-C8:0) -> AMP + Octanoyl-ACP (n-C8:0ACP) + Diphosphate  (cytosol)
   Genes: WP_092826571.1

54. Fatty-acyl-ACP hydrolase, EC 3.1.2.21
   H2O + Octanoyl-ACP (n-C8:0ACP) -> Acyl carrier protein + H+ + Octanoate (n-C8:0)  (cytosol)
   Genes: WP_092830862.1

55. Fatty-acyl-ACP hydrolase, EC 3.1.2.14
   H2O + Cis-tetradec-7-enoyl-[acyl-carrier protein] (n-C14:1) -> Acyl carrier protein + H+ + Tetradecenoate (n-C14:1)  (cytosol)
   Genes: WP_092830862.1

56. Trans-2-decenoyl-ACP isomerase
   Trans-Dec-2-enoyl-[acyl-carrier protein] <-> Cis-dec-3-enoyl-[acyl-carrier protein] (n-C10:1)  (cytosol)
   Genes: WP_066319005.1

57. 3-oxoacyl-[acyl-carrier-protein] synthase (n-C12:1), EC 2.3.1.41
   Cis-dec-3-enoyl-[acyl-carrier protein] (n-C10:1) + H+ + Malonyl-[acyl-carrier protein] -> 3-oxo-cis-dodec-5-enoyl-[acyl-carrier protein] + Acyl carrier protein + CO2  (cytosol)
   Genes: WP_092827311.1 or WP_092830850.1

58. 3-oxoacyl-[acyl-carrier-protein] reductase (n-C12:1), EC 1.1.1.100
   3-oxo-cis-dodec-5-enoyl-[acyl-carrier protein] + H+ + NADPH -> (R)-3-hydroxy-cis-dodec-5-enoyl-[acyl-carrier protein] + NADP+  (cytosol)
   Genes: WP_092825226.1 or WP_092825529.1 or WP_092827727.1 or WP_092829505.1

59. 3-hydroxyacyl-[acyl-carrier-protein] dehydratase (n-C12:1), EC 4.2.1.61
   (R)-3-hydroxy-cis-dodec-5-enoyl-[acyl-carrier protein] -> H2O + Trans-3-cis-5-dodecenoyl-[acyl-carrier protein]  (cytosol)
   Genes: WP_066319005.1 or WP_066319472.1

60. Enoyl-[acyl-carrier-protein] reductase (NADH) (n-C12:1), EC 1.3.1.9
   H+ + NADH + Trans-3-cis-5-dodecenoyl-[acyl-carrier protein] -> Cis-dodec-5-enoyl-[acyl-carrier protein] (n-C12:1) + NAD+  (cytosol)

61. 3-oxoacyl-[acyl-carrier-protein] synthase (n-C14:1), EC 2.3.1.41
   Cis-dodec-5-enoyl-[acyl-carrier protein] (n-C12:1) + H+ + Malonyl-[acyl-carrier protein] -> 3-oxo-cis-myristol-7-eoyl-[acyl-carrier protein] + Acyl carrier protein + CO2  (cytosol)
   Genes: WP_092827311.1 or WP_092830850.1

62. 3-oxoacyl-[acyl-carrier-protein] reductase (n-C14:1), EC 1.1.1.100
   3-oxo-cis-myristol-7-eoyl-[acyl-carrier protein] + H+ + NADPH -> (R)-3-hydroxy-cis-myristol-7-eoyl-[acyl-carrier protein] + NADP+  (cytosol)
   Genes: WP_092825226.1 or WP_092825529.1 or WP_092827727.1 or WP_092829505.1

63. 3-hydroxyacyl-[acyl-carrier-protein] dehydratase (n-C14:1), EC 4.2.1.61
   (R)-3-hydroxy-cis-myristol-7-eoyl-[acyl-carrier protein] -> H2O + Trans-3-cis-7-myristoleoyl-[acyl-carrier protein]  (cytosol)
   Genes: WP_066319005.1 or WP_066319472.1

64. Enoyl-[acyl-carrier-protein] reductase (NADH) (n-C14:1), EC 1.3.1.9
   H+ + NADH + Trans-3-cis-7-myristoleoyl-[acyl-carrier protein] -> NAD+ + Cis-tetradec-7-enoyl-[acyl-carrier protein] (n-C14:1)  (cytosol)

65. D-alanine-D-alanine ligase (reversible), EC 6.3.2.4
   2 D-Alanine + ATP <-> ADP + D-Alanyl-D-alanine + H+ + Phosphate  (cytosol)
   Genes: WP_092825288.1

66. UDP-N-acetylmuramoyl-L-alanyl-D-glutamyl-meso-2,6-diaminopimeloyl-D-alanyl-D-alanine synthetase, EC 6.3.2.10
   D-Alanyl-D-alanine + ATP + UDP-N-acetylmuramoyl-L-alanyl-D-gamma-glutamyl-meso-2,6-diaminopimelate -> ADP + H+ + Phosphate + UDP-N-acetylmuramoyl-L-alanyl-D-glutamyl-meso-2,6-diaminopimeloyl-D-alanyl-D-alanine  (cytosol)
   Genes: WP_092825296.1

67. Phospho-N-acetylmuramoyl-pentapeptide-transferase (meso-2,6-diaminopimelate), EC 2.7.8.13
   Undecaprenyl phosphate + UDP-N-acetylmuramoyl-L-alanyl-D-glutamyl-meso-2,6-diaminopimeloyl-D-alanyl-D-alanine -> Undecaprenyl-diphospho-N-acetylmuramoyl-L-alanyl-D-glutamyl-meso-2,6-diaminopimeloyl-D-alanyl-D-alanine + UMP  (cytosol)
   Genes: WP_092825294.1

68. UDP-N-acetylglucosamine-N-acetylmuramyl-(pentapeptide)pyrophosphoryl-undecaprenol N-acetylglucosamine transferase, EC 2.4.1.227
   UDP-N-acetyl-D-glucosamine + Undecaprenyl-diphospho-N-acetylmuramoyl-L-alanyl-D-glutamyl-meso-2,6-diaminopimeloyl-D-alanyl-D-alanine -> H+ + Undecaprenyl-diphospho-N-acetylmuramoyl-(N-acetylglucosamine)-L-ala-D-glu-meso-2,6-diaminopimeloyl-D-ala-D-ala + UDP  (cytosol)
   Genes: WP_092825950.1

69. Ethanolamine ammonia-lyase, EC 4.3.1.7
   Ethanolamine -> Acetaldehyde + Ammonium  (cytosol)
   Genes: WP_092827528.1 and WP_092827530.1

70. Fatty-acid-CoA ligase (decanoate transport via vectoral Co-A coupling)
   ATP [cytosol] + CoA [cytosol] + Decanoate (n-C10:0) [periplasm] + H+ [periplasm] -> AMP [cytosol] + Decanoyl-CoA (n-C10:0CoA) [cytosol] + H+ [cytosol] + Diphosphate [cytosol]
   Genes: WP_092825140.1 or WP_092830818.1 or WP_092830852.1

71. Fatty-acid-CoA thioesterase (decanoate), EC 3.1.2.2
   Decanoyl-CoA (n-C10:0CoA) + H2O -> CoA + Decanoate (n-C10:0) + H+  (cytosol)
   Genes: WP_092826414.1

72. Fatty-acid-CoA ligase (dodecanoate transport via vectoral Co-A coupling)
   ATP [cytosol] + CoA [cytosol] + Dodecanoate (n-C12:0) [periplasm] + H+ [periplasm] -> AMP [cytosol] + Dodecanoyl-CoA (n-C12:0CoA) [cytosol] + H+ [cytosol] + Diphosphate [cytosol]
   Genes: WP_092825140.1 or WP_092830818.1 or WP_092830852.1

73. Fatty-acid-CoA thioesterase (dodecanoate), EC 3.1.2.2
   Dodecanoyl-CoA (n-C12:0CoA) + H2O -> CoA + Dodecanoate (n-C12:0) + H+  (cytosol)
   Genes: WP_092826414.1

74. Fatty-acid-CoA ligase (tetradecanoate transport via vectoral Co-A coupling)
   ATP [cytosol] + CoA [cytosol] + H+ [periplasm] + Tetradecanoate (n-C14:0) [periplasm] -> AMP [cytosol] + H+ [cytosol] + Diphosphate [cytosol] + Tetradecanoyl-CoA (n-C14:0CoA) [cytosol]
   Genes: WP_092825140.1 or WP_092830818.1 or WP_092830852.1

75. Fatty-acid-CoA thioesterase (tetradecanoate), EC 3.1.2.2
   H2O + Tetradecanoyl-CoA (n-C14:0CoA) -> CoA + H+ + Tetradecanoate (n-C14:0)  (cytosol)
   Genes: WP_092826414.1 or WP_092826480.1

76. Fatty-acid-CoA ligase (tetradecenoate transport via vectoral Co-A coupling)
   ATP [cytosol] + CoA [cytosol] + H+ [periplasm] + Tetradecenoate (n-C14:1) [periplasm] -> AMP [cytosol] + H+ [cytosol] + Diphosphate [cytosol] + Tetradecenoyl-CoA (n-C14:1CoA) [cytosol]
   Genes: WP_092825140.1

77. Fatty-acid-CoA thioesterase (tetradecenoate)
   H2O + Tetradecenoyl-CoA (n-C14:1CoA) -> CoA + H+ + Tetradecenoate (n-C14:1)  (cytosol)
   Genes: WP_092826414.1

78. Fatty-acid-CoA ligase (hexadecanoate transport via vectoral Co-A coupling)
   ATP [cytosol] + CoA [cytosol] + H+ [periplasm] + Hexadecanoate (n-C16:0) [periplasm] -> AMP [cytosol] + H+ [cytosol] + Palmitoyl-CoA (n-C16:0CoA) [cytosol] + Diphosphate [cytosol]
   Genes: WP_092825140.1 or WP_092830818.1 or WP_092830852.1

79. Fatty-acid-CoA thioesterase (hexadecanoate), EC 3.1.2.22
   H2O + Palmitoyl-CoA (n-C16:0CoA) -> CoA + H+ + Hexadecanoate (n-C16:0)  (cytosol)
   Genes: WP_092826414.1 or WP_092826480.1

80. Fatty-acid-CoA ligase (hexadecenoate transport via vectoral Co-A coupling)
   ATP [cytosol] + CoA [cytosol] + H+ [periplasm] + Hexadecenoate (n-C16:1) [periplasm] -> AMP [cytosol] + H+ [cytosol] + Hexadecenoyl-CoA (n-C16:1CoA) [cytosol] + Diphosphate [cytosol]
   Genes: WP_092825140.1

81. Fatty-acid-CoA thioesterase (hexadecenoate)
   H2O + Hexadecenoyl-CoA (n-C16:1CoA) -> CoA + H+ + Hexadecenoate (n-C16:1)  (cytosol)
   Genes: WP_092826414.1 or WP_092826480.1

82. Fatty-acid-CoA ligase (octadecanoate transport via vectoral Co-A coupling)
   ATP [cytosol] + CoA [cytosol] + H+ [periplasm] + Octadecanoate (n-C18:0) [periplasm] -> AMP [cytosol] + H+ [cytosol] + Diphosphate [cytosol] + Stearoyl-CoA (n-C18:0CoA) [cytosol]
   Genes: WP_092825140.1

83. Fatty-acid-CoA thioesterase (octadecanoate), EC 3.1.2.2
   H2O + Stearoyl-CoA (n-C18:0CoA) -> CoA + H+ + Octadecanoate (n-C18:0)  (cytosol)
   Genes: WP_092826414.1

84. Fatty-acid-CoA ligase (octadecenoate transport via vectoral Co-A coupling)
   ATP [cytosol] + CoA [cytosol] + H+ [periplasm] + Octadecenoate (n-C18:1) [periplasm] -> AMP [cytosol] + H+ [cytosol] + Octadecenoyl-CoA (n-C18:1CoA) [cytosol] + Diphosphate [cytosol]
   Genes: WP_092825140.1

85. Fatty-acid-CoA thioesterase (octadecenoate)
   H2O + Octadecenoyl-CoA (n-C18:1CoA) -> CoA + H+ + Octadecenoate (n-C18:1)  (cytosol)
   Genes: WP_092826414.1

86. Fatty-acid-CoA ligase (hexanoate transport via vectoral Co-A coupling)
   ATP [cytosol] + CoA [cytosol] + H+ [periplasm] + Hexanoate (n-C6:0) [periplasm] -> AMP [cytosol] + H+ [cytosol] + Hexanoyl-CoA (n-C6:0CoA) [cytosol] + Diphosphate [cytosol]
   Genes: WP_092825140.1 or WP_092830818.1 or WP_092830852.1

87. Fatty-acid-CoA thioesterase (hexanoate)
   H2O + Hexanoyl-CoA (n-C6:0CoA) -> CoA + H+ + Hexanoate (n-C6:0)  (cytosol)
   Genes: WP_092826414.1

88. Fatty-acid-CoA ligase (octanoate transport via vectoral Co-A coupling)
   ATP [cytosol] + CoA [cytosol] + H+ [periplasm] + Octanoate (n-C8:0) [periplasm] -> AMP [cytosol] + H+ [cytosol] + Octanoyl-CoA (n-C8:0CoA) [cytosol] + Diphosphate [cytosol]
   Genes: WP_092825140.1 or WP_092830818.1 or WP_092830852.1

89. Fatty-acid-CoA thioesterase (octanoate)
   H2O + Octanoyl-CoA (n-C8:0CoA) -> CoA + H+ + Octanoate (n-C8:0)  (cytosol)
   Genes: WP_092826414.1

90. Glucosamine-1-phosphate N-acetyltransferase, EC 2.3.1.157
   Acetyl-CoA + D-Glucosamine 1-phosphate -> N-Acetyl-D-glucosamine 1-phosphate + CoA + H+  (cytosol)
   Genes: WP_092824936.1 or WP_092826126.1

91. UDP-N-acetylglucosamine diphosphorylase, EC 2.7.7.23
   N-Acetyl-D-glucosamine 1-phosphate + H+ + UTP -> Diphosphate + UDP-N-acetyl-D-glucosamine  (cytosol)
   Genes: WP_092824936.1 or WP_092826126.1

92. UDP-N-acetylglucosamine 1-carboxyvinyltransferase, EC 2.5.1.7
   Phosphoenolpyruvate + UDP-N-acetyl-D-glucosamine -> Phosphate + UDP-N-acetyl-3-O-(1-carboxyvinyl)-D-glucosamine  (cytosol)
   Genes: WP_092825336.1

93. UDP-N-acetylenolpyruvoylglucosamine reductase, EC 1.3.1.98
   H+ + NADPH + UDP-N-acetyl-3-O-(1-carboxyvinyl)-D-glucosamine -> NADP+ + UDP-N-acetylmuramate  (cytosol)
   Genes: WP_092825242.1

94. UDP-N-acetylmuramoyl-L-alanine synthetase, EC 6.3.2.8
   L-Alanine + ATP + UDP-N-acetylmuramate -> ADP + H+ + Phosphate + UDP-N-acetylmuramoyl-L-alanine  (cytosol)
   Genes: WP_092825948.1

95. UDP-N-acetylmuramoyl-L-alanyl-D-glutamate synthetase, EC 6.3.2.9
   ATP + D-Glutamate + UDP-N-acetylmuramoyl-L-alanine -> ADP + H+ + Phosphate + UDP-N-acetylmuramoyl-L-alanyl-D-glutamate  (cytosol)
   Genes: WP_092825292.1

96. UDP-N-acetylmuramoyl-L-alanyl-D-glutamyl-meso-2,6-diaminopimelate synthetase, EC 6.3.2.13
   Meso-2,6-Diaminoheptanedioate + ATP + UDP-N-acetylmuramoyl-L-alanyl-D-glutamate -> ADP + H+ + Phosphate + UDP-N-acetylmuramoyl-L-alanyl-D-gamma-glutamyl-meso-2,6-diaminopimelate  (cytosol)
   Genes: WP_092825298.1

97. Alpha-D-glucose cytidylyltransferase, EC 2.7.7.33
   CTP + D-Glucose 1-phosphate + H+ <-> Diphosphate + CDP-glucose  (cytosol)

98. CDP glucose 4 6 dehydratase, EC 4.2.1.45
   CDP-glucose -> H2O + CDP-4-dehydro-6-deoxy-D-glucose  (cytosol)

99. CDP 4 dehydro 6 deoxyglucose reductase
   H+ + NADH + CDP-4-dehydro-6-deoxy-D-glucose -> H2O + NAD+ + CDP-4-dehydro-3-6-dideoxy-D-glucose  (cytosol)

100. CDP abequose synthase
   H+ + NADH + CDP-4-dehydro-3-6-dideoxy-D-glucose -> NAD+ + CDP-abequose  (cytosol)

101. Glucose-1-phosphate thymidylyltransferase, EC 2.7.7.24
   DTTP + D-Glucose 1-phosphate + H+ -> DTDPglucose + Diphosphate  (cytosol)

102. DTDPglucose 4,6-dehydratase, EC 4.2.1.46
   DTDPglucose -> DTDP-4-dehydro-6-deoxy-D-glucose + H2O  (cytosol)
   Genes: WP_092825828.1 or WP_092830898.1

103. DTDP-4-dehydrorhamnose 3,5-epimerase, EC 5.1.3.13
   DTDP-4-dehydro-6-deoxy-D-glucose -> DTDP-4-dehydro-6-deoxy-L-mannose  (cytosol)

104. DTDP-4-dehydrorhamnose reductase, EC 1.1.1.133
   DTDP-4-dehydro-6-deoxy-L-mannose + H+ + NADPH -> DTDP-L-rhamnose + NADP+  (cytosol)

105. UTP-glucose-1-phosphate uridylyltransferase (irreversible), EC 2.7.7.9
   D-Glucose 1-phosphate + H+ + UTP -> Diphosphate + UDPglucose  (cytosol)
   Genes: WP_092828444.1

106. UDPglucose 6-dehydrogenase, EC 1.1.1.22
   H2O + 2 NAD+ + UDPglucose -> 3 H+ + 2 NADH + UDP-D-glucuronate  (cytosol)
   Genes: WP_092825922.1

107. Glutamine-fructose-6-phosphate transaminase, EC 2.6.1.16
   D-Fructose 6-phosphate + L-Glutamine -> D-Glucosamine 6-phosphate + L-Glutamate  (cytosol)
   Genes: WP_092824934.1

108. Phosphoglucosamine mutase, EC 5.4.2.10
   D-Glucosamine 1-phosphate <-> D-Glucosamine 6-phosphate  (cytosol)
   Genes: WP_092827108.1

109. Glutamate racemase, EC 5.1.1.3
   D-Glutamate <-> L-Glutamate  (cytosol)
   Genes: WP_092825761.1 or WP_092826567.1

110. Murein D,D-carboxypeptidase (murein5px4p) (periplasm), EC 3.4.16.4
   H2O + Two disacharide linked murein units, pentapeptide crosslinked tetrapeptide (A2pm->D-ala) (middle of chain) -> D-Alanine + Two disacharide linked murein units, tetrapeptide corsslinked tetrapeptide (A2pm->D-ala) (middle of chain)  (extracellular space)
   Genes: WP_092827263.1

111. Murein D,D-carboxypeptidase (murein5px4px4p) (periplasm), EC 3.4.16.4
   H2O + Three disacharide linked murein units (pentapeptide crosslinked tetrapeptide (A2pm->D-ala) tetrapeptide corsslinked tetrapeptide (A2pm->D-ala)) (middle of chain) -> D-Alanine + Three disacharide linked murein units (tetrapeptide crosslinked tetrapeptide (A2pm->D-ala) & tetrapeptide corsslinked tetrapeptide (A2pm->D-ala)) (middle of chain)  (extracellular space)
   Genes: WP_092827263.1

112. Murein D,D-carboxypeptidase (murein5p5p) (periplasm), EC 3.4.16.4
   H2O + Two linked disacharide pentapeptide murein units (uncrosslinked, middle of chain) -> D-Alanine + Two linked disacharide pentapeptide and tetrapeptide murein units (uncrosslinked, middle of chain)  (extracellular space)
   Genes: WP_092827263.1

113. Murein D,D-carboxypeptidase (murein5p4p) (periplasm), EC 3.4.16.4
   H2O + Two linked disacharide pentapeptide and tetrapeptide murein units (uncrosslinked, middle of chain) -> D-Alanine + Two linked disacharide tetrapeptide murein units (uncrosslinked, middle of chain)  (extracellular space)
   Genes: WP_092827263.1

114. Murein D,D-carboxypeptidase (murein5p3p) (periplasm), EC 3.4.16.4
   H2O + Two linked disacharide pentapeptide and tripeptide murein units (uncrosslinked, middle of chain) -> D-Alanine + Two linked disacharide tetrapeptide and tripeptide murein units (uncrosslinked, middle of chain)  (extracellular space)
   Genes: WP_092827263.1

115. Myo-inositol 1-phosphatase, EC 3.1.3.25
   H2O + 1D-myo-Inositol 1-phosphate -> Myo-Inositol + Phosphate  (cytosol)
   Genes: WP_092827462.1 or WP_092828343.1

116. O-antigen Acetyl-Transferase
   Acetyl-CoA + Undecaprenyl diphosphate galactose-rhamnose-mannose-abequose -> CoA + Undecaprenyl diphosphate galactose-rhamnose-mannose-abequose-acetyl  (cytosol)

117. Phospholipase A (phosphatidylglycerol)
   H2O + 0.02 Phosphatidylglycerol (Ecoli) -> H+ + 0.36 Hexadecanoate (n-C16:0) + 0.07 Hexadecenoate (n-C16:1) + 0.5 Octadecenoate (n-C18:1) + 0.02 Tetradecanoate (n-C14:0) + 0.05 Tetradecenoate (n-C14:1) + 0.02 Acyl-glycerophosphoglycerol (E.coli)  (cytosol)
   Genes: WP_092828033.1

118. Lysophospholipase L (acyl-glycerophosphoglycerol)
   H2O + 0.02 Acyl-glycerophosphoglycerol (E.coli) -> Glycerophosphoglycerol + H+ + 0.36 Hexadecanoate (n-C16:0) + 0.07 Hexadecenoate (n-C16:1) + 0.5 Octadecenoate (n-C18:1) + 0.02 Tetradecanoate (n-C14:0) + 0.05 Tetradecenoate (n-C14:1)  (cytosol)

119. Undecaprenyl-diphosphatase
   H2O + Undecaprenyl diphosphate -> H+ + Phosphate + Undecaprenyl phosphate  (cytosol)
   Genes: WP_092824940.1

120. Undecaprenyl phosphate 4-amino-4-deoxy L-arabinose synthase
   Undecaprenyl phosphate + Uridine 5''-diphospho-{beta}-4-deoxy-4-amino-L-arabinose -> Undecaprenyl phosphate-4-amino-4-deoxy-L-arabinose + UDP  (cytosol)

121. Undecaprenyl-diphosphatase (periplasm)
   H2O + Undecaprenyl diphosphate -> H+ + Phosphate + Undecaprenyl phosphate  (extracellular space)
   Genes: WP_092824940.1

122. GDP-mannose phyrophosphatase, EC 3.6.1.21
   GDP-D-mannose + H2O -> GMP + 2 H+ + D-Mannose 1-phosphate  (cytosol)

123. Mannose-1-phosphate guanylyltransferase (GDP), EC 2.7.7.22
   GDP + H+ + D-Mannose 1-phosphate -> GDP-D-mannose + Phosphate  (cytosol)
   Genes: WP_092825030.1 or WP_092826126.1